MapMan bin: Amino acid metabolism > degradation > gamma-aminobutyrate (GABA)
Species: Elaeis guineensis
Database: MapMan bin assignment (PLAZA 5.0)
Identifier: 4.2.2
Parent bin: Amino acid metabolism > degradation
Child terms with annotated genes: Amino acid metabolism > degradation > gamma-aminobutyrate (GABA) > succinate formation (1); Amino acid metabolism > degradation > gamma-aminobutyrate (GABA) > gamma-hydroxybutyrate formation (2)

Amino acid metabolism > degradation > gamma-aminobutyrate (GABA) > succinate formation (1):
p5.00_sc00042_p0155

Amino acid metabolism > degradation > gamma-aminobutyrate (GABA) > gamma-hydroxybutyrate formation (2):
p5.00_sc00018_p0172 p5.00_sc00006_p0186
